MapMan bin: Cell cycle organisation > DNA replication > preinitiation > DNA topoisomerase (TOP1)
Species: Hordeum vulgare
Database: MapMan bin assignment (PLAZA 5.0)
Identifier: 13.2.1.5
Parent bin: Cell cycle organisation > DNA replication > preinitiation

Genes assigned to this bin (3):
- Horvu_MOREX_2H01G684000
- Horvu_MOREX_2H01G685700
- Horvu_MOREX_7H01G405600
